urea degradation II

Organism: Dioscorea rotundata
Source: DrotundataCyc enzyme list, placed on PMN pathways by enzyme name (computationally predicted pathway/genome database)

Identifier: PWY-5704
Pathway class: Urea Degradation
Evidence in the reference record: computational

Summary (from the reference record of this pathway):
Many organisms possess enzymes for the transformation of urea into ammonia and CO2. and urea carboxylase, respectively. urease catalyzes the ATP independent cleavage of the amide bonds of urea, forming ammonia and CO2 in a single step. Ureases have been described in plants, fungi, and bacteria, and have been extensively characterized. This enzyme is nickel dependent, and a number of accessory proteins are necessary for formation of the active enzyme [PMID 12896998, 17205208]. The enzyme is particularly important for the human pathogen Helicobacter pylori, which uses ammonia production by urease for raising the pH in its microenvironment, as well as for controlling the pH homeostasis within the cell [PMID 17464061]. In that organism, urease accounts for 10–15% of the total protein content of the cell [PMID 9155571]. The other route of urea conversion, catalyzed by urea carboxylase, has been reported for yeast, algae [PMID 5679987, 4556303, 6753831] and some bacteria [PMID 15090492]. It is described in urea degradation I.

Steps:
1. 2 H+ + urea + H2O => 2 ammonium + CO2 (EC 3.5.1.5; UREASE-RXN)
   enzyme: urease, encoded by DRNTG_18620, DRNTG_18621, DRNTG_18622, DRNTG_13881, DRNTG_13883, DRNTG_20263, DRNTG_20264, DRNTG_20265, DRNTG_03729

Genes (9): DRNTG_18620, DRNTG_18621, DRNTG_18622, DRNTG_13881, DRNTG_13883, DRNTG_20263, DRNTG_20264, DRNTG_20265, DRNTG_03729
